Urea cycle in Photobacterium phosphoreum
Subsystem of Photobacterium_phosphoreum_A12_bc58_testmultiplegenomes (TheMEMOLab/SalmonMicrobialGenomeAtlas_SMGA), a genome-scale metabolic model of Photobacterium phosphoreum. It holds 5 reactions and 10 genes.

reaction | equation | compartment | EC | gene rule | PMID
ACGS: N-acetylglutamate synthase | Acetyl-CoA + L-glutamate -> N-acetyl-L-glutamate(2-) + CoA + H+ | cytosol | 2.3.1.1 | (Photobacterium_phosphoreum_A12_bc58__testmultiplegenomes.RAST.CDS.3403 or Photobacterium_phosphoreum_A12_bc58__testmultiplegenomes.RAST.CDS.2136 or Photobacterium_phosphoreum_A12_bc58__testmultiplegenomes.RAST.CDS.382 or Photobacterium_phosphoreum_A12_bc58__testmultiplegenomes.RAST.CDS.2363) or (Photobacterium_phosphoreum_A12_bc58__testmultiplegenomes.RAST.CDS.4359 or Photobacterium_phosphoreum_A12_bc58__testmultiplegenomes.RAST.CDS.2365) | -
ACODAr: Acetylornithine deacetylase, reversible | N(2)-acetyl-L-ornithine + H2O <-> Acetate + Ornithine | cytosol | - | Photobacterium_phosphoreum_A12_bc58__testmultiplegenomes.RAST.CDS.3005 | -
OCBT: ornithine carbamoyltransferase | Carbamoyl phosphate + Ornithine <-> L-citrulline + H+ + phosphate | cytosol | 2.1.3.3 | Photobacterium_phosphoreum_A12_bc58__testmultiplegenomes.RAST.CDS.1043 | -
AGPR: N-acetyl-g-glutamyl-phosphate reductase | 2-acetamido-5-oxopentanoate + NADP+ + phosphate <-> N-acetyl-L-gamma-glutamyl phosphate(3-) + H+ + NADPH | cytosol | 1.2.1.38 | Photobacterium_phosphoreum_A12_bc58__testmultiplegenomes.RAST.CDS.385 or Photobacterium_phosphoreum_A12_bc58__testmultiplegenomes.RAST.CDS.386 | -
G5SADs: L-Glutamate 5-Semialdehyde Dehydratase (Spontaneous) | L-Glutamate 5-semialdehyde -> 1-Pyrroline-5-carboxylate + H2O + H+ | cytosol | - | - | -

Genes: Photobacterium_phosphoreum_A12_bc58__testmultiplegenomes.RAST.CDS.3403, Photobacterium_phosphoreum_A12_bc58__testmultiplegenomes.RAST.CDS.2136, Photobacterium_phosphoreum_A12_bc58__testmultiplegenomes.RAST.CDS.382, Photobacterium_phosphoreum_A12_bc58__testmultiplegenomes.RAST.CDS.2363, Photobacterium_phosphoreum_A12_bc58__testmultiplegenomes.RAST.CDS.4359, Photobacterium_phosphoreum_A12_bc58__testmultiplegenomes.RAST.CDS.2365, Photobacterium_phosphoreum_A12_bc58__testmultiplegenomes.RAST.CDS.3005, Photobacterium_phosphoreum_A12_bc58__testmultiplegenomes.RAST.CDS.385, Photobacterium_phosphoreum_A12_bc58__testmultiplegenomes.RAST.CDS.386, Photobacterium_phosphoreum_A12_bc58__testmultiplegenomes.RAST.CDS.1043